# Oxidative phosphorylation - Salipiger profundus
KEGG pathway tpro00190
Organism: Salipiger profundus (Prokaryotes > Bacteria > Alphaproteobacteria > Salipiger)
Projected from a reference pathway through KEGG orthologs, so not all of it need apply to this organism.
Class: Metabolism > Energy metabolism

## Reactions
  Succinate + Quinone => Fumarate + Hydroquinone. Quinone + Succinate <=> Hydroquinone + Fumarate (R02164, EC 1.3.5.1). Catalysed by succinate dehydrogenase flavoprotein subunit: Ga0080559_TMP1128; succinate dehydrogenase iron-sulfur subunit: Ga0080559_TMP1124; succinate dehydrogenase cytochrome b subunit: Ga0080559_TMP1130; succinate dehydrogenase membrane anchor subunit: Ga0080559_TMP1129.
  Ubiquinone + NADH + H+ => Ubiquinol + NAD+. Ubiquinone + NADH + H+ + 4 H+ <=> Ubiquinol + NAD+ + 4 H+ (R11945, EC 7.1.1.2). Catalysed by NADH-quinone oxidoreductase subunit A: Ga0080559_TMP4789; NADH-quinone oxidoreductase subunit B: Ga0080559_TMP4788; NADH-quinone oxidoreductase subunit C: Ga0080559_TMP4787; NADH-quinone oxidoreductase subunit D: Ga0080559_TMP4786; NADH-quinone oxidoreductase subunit E: Ga0080559_TMP4784; NADH-quinone oxidoreductase subunit F: Ga0080559_TMP4781; NADH-quinone oxidoreductase subunit G: Ga0080559_TMP4777; NADH-quinone oxidoreductase subunit H: Ga0080559_TMP4775; NADH-quinone oxidoreductase subunit I: Ga0080559_TMP4774; NADH-quinone oxidoreductase subunit J: Ga0080559_TMP4772; NADH-quinone oxidoreductase subunit K: Ga0080559_TMP4771; NADH-quinone oxidoreductase subunit L: Ga0080559_TMP4770; NADH-quinone oxidoreductase subunit M: Ga0080559_TMP4769; NADH-quinone oxidoreductase subunit N: Ga0080559_TMP4768.

## Other genes on the map
  Ga0080559_TMP2487: ubiquinol-cytochrome c reductase iron-sulfur subunit [K00411; EC 7.1.1.8]
  Ga0080559_TMP2486: ubiquinol-cytochrome c reductase cytochrome b subunit [K00412]
  Ga0080559_TMP2485: ubiquinol-cytochrome c reductase cytochrome c1 subunit [K00413]
  Ga0080559_TMP3195: protoheme IX farnesyltransferase [K02257; EC 2.5.1.141]
  Ga0080559_TMP3353: cytochrome bo3 quinol oxidase subunit 4 [K02300]
  Ga0080559_TMP3608: cytochrome o ubiquinol oxidase operon protein cyoD [K02300]
  Ga0080559_TMP3192: cytochrome c oxidase subunit 3 [K02276; EC 7.1.1.9]
  Ga0080559_TMP2983: cytochrome c oxidase subunit 1 [K02274; EC 7.1.1.9]
  Ga0080559_TMP1777: cytochrome c oxidase subunit I+III [K15408; EC 7.1.1.9]
  Ga0080559_TMP1776: cytochrome c oxidase subunit 2 [K02275; EC 7.1.1.9]
  Ga0080559_TMP3196: cytochrome c oxidase subunit 2 [K02275; EC 7.1.1.9]
  Ga0080559_TMP3193: cytochrome c oxidase assembly protein subunit 11 [K02258]
  Ga0080559_TMP4393: cytochrome c oxidase assembly protein subunit 15 [K02259; EC 1.17.99.9]
  Ga0080559_TMP1751: cytochrome c oxidase cbb3-type subunit 1 [K00404; EC 7.1.1.9]
  Ga0080559_TMP2714: cytochrome c oxidase cbb3-type subunit 1 [K00404; EC 7.1.1.9]
  Ga0080559_TMP1752: cytochrome c oxidase cbb3-type subunit 2 [K00405]
  Ga0080559_TMP2713: cytochrome c oxidase cbb3-type subunit 2 [K00405]
  Ga0080559_TMP2712: cytochrome c oxidase cbb3-type subunit 4 [K00407]
  Ga0080559_TMP2711: cytochrome c oxidase cbb3-type subunit 3 [K00406]
  Ga0080559_TMP3354: cytochrome bo3 quinol oxidase subunit 3 [K02299]
  Ga0080559_TMP3355: cytochrome bo3 quinol oxidase subunit 1 apoprotein [K02298; EC 7.1.1.3]
  Ga0080559_TMP3609: cytochrome o ubiquinol oxidase subunit 1 [K02298; EC 7.1.1.3]
  Ga0080559_TMP3356: cytochrome o ubiquinol oxidase subunit 2 [K02297; EC 7.1.1.3]
  Ga0080559_TMP3610: cytochrome o ubiquinol oxidase subunit 2 [K02297; EC 7.1.1.3]
  Ga0080559_TMP1477: cytochrome bd-I ubiquinol oxidase subunit 1 apoprotein [K00425; EC 7.1.1.7]
  Ga0080559_TMP4335: cytochrome bd-I ubiquinol oxidase subunit 1 apoprotein [K00425; EC 7.1.1.7]
  Ga0080559_TMP1476: cytochrome bd-I ubiquinol oxidase subunit 2 apoprotein [K00426; EC 7.1.1.7]
  Ga0080559_TMP4334: cytochrome bd-I ubiquinol oxidase subunit 2 apoprotein [K00426; EC 7.1.1.7]
  Ga0080559_TMP1475: cyd operon protein YbgT [K00424; EC 7.1.1.7]
  Ga0080559_TMP1771: cytochrome c [K08738]
  Ga0080559_TMP1886: cytochrome c [K08738]
  Ga0080559_TMP2148: cytochrome c [K08738]
  Ga0080559_TMP2724: cytochrome c [K08738]
  Ga0080559_TMP988: cytochrome c [K08738]
  Ga0080559_TMP1321: ATP synthase F1 subcomplex alpha subunit [K02111; EC 7.1.2.2, 7.2.2.1]
  Ga0080559_TMP1567: F-type H+-transporting ATPase subunit alpha [K02111; EC 7.1.2.2, 7.2.2.1]
  Ga0080559_TMP1319: ATP synthase F1 subcomplex beta subunit [K02112; EC 7.1.2.2, 7.2.2.1]
  Ga0080559_TMP1560: F-type H+-transporting ATPase subunit beta [K02112; EC 7.1.2.2, 7.2.2.1]
  Ga0080559_TMP1320: F-type H+-transporting ATPase subunit gamma [K02115]
  Ga0080559_TMP1568: F-type H+-transporting ATPase subunit gamma [K02115]
  Ga0080559_TMP1322: ATP synthase F1 subcomplex delta subunit [K02113]
  Ga0080559_TMP1318: ATP synthase F1 subcomplex epsilon subunit [K02114]
  Ga0080559_TMP1561: F-type H+-transporting ATPase subunit epsilon [K02114]
  Ga0080559_TMP1564: ATP synthase F0 subcomplex A subunit [K02108]
  Ga0080559_TMP2273: ATP synthase F0 subcomplex A subunit [K02108]
  Ga0080559_TMP1566: F-type H+-transporting ATPase subunit b [K02109]
  Ga0080559_TMP2275: F-type H+-transporting ATPase subunit b [K02109]
  Ga0080559_TMP2276: ATP synthase F0 subcomplex B subunit [K02109]
  Ga0080559_TMP1565: ATP synthase F0 subcomplex C subunit [K02110]
  Ga0080559_TMP2274: ATP synthase F0 subcomplex C subunit [K02110]
  Ga0080559_TMP3166: manganese-dependent inorganic pyrophosphatase [K15986; EC 3.6.1.1]
  Ga0080559_TMP2949: polyphosphate kinase [K00937; EC 2.7.4.1]
  Ga0080559_TMP4015: polyphosphate kinase 2, PA0141 family [K22468; EC 2.7.4.34]
  Ga0080559_TMP4350: polyphosphate kinase 2, PA0141 family [K22468; EC 2.7.4.34]

## Modules complete in this genome
  Cytochrome c oxidase, cbb3-type (M00156)
  Cytochrome bd ubiquinol oxidase (M00153)
  NADH:quinone oxidoreductase, prokaryotes (M00144)
  Succinate dehydrogenase, prokaryotes (M00149)
  Cytochrome bc1 complex respiratory unit (M00151)
  Cytochrome c oxidase, prokaryotes (M00155)
  Cytochrome o ubiquinol oxidase (M00417)
  F-type ATPase, prokaryotes and chloroplasts (M00157)
